16bestgem Ascophyllum nodosum MALE: folate polyglutamylation
Organism: Ascophyllum nodosum
5 reactions and 25 genes.

1. FPGS (FOLYLPOLYGLUTAMATESYNTH-RXN)
   a tetrahydrofolate + L-glutamate + ATP → a tetrahydrofolate + ADP + phosphate  (cytosol)
   Genes: (A_nodosum_M_contig1181_18_1 and A_nodosum_M_contig1139_34_1 and A_nodosum_M_contig3221_15_1 and A_nodosum_M_contig5281_10_1 and A_nodosum_M_contig4260_2_1 and A_nodosum_M_contig5033_13_1) or (A_nodosum_M_contig2737_5_2 and A_nodosum_M_contig1723_4_4) or (A_nodosum_M_contig296_2_1) or (A_nodosum_M_contig989_13_1) or (A_nodosum_M_contig1674_29_2) or (A_nodosum_M_contig1254_7_1) or (A_nodosum_M_contig7496_1_1 and A_nodosum_M_contig422_28_2 and A_nodosum_M_contig7496_2_1) or (A_nodosum_M_contig4260_2_1 and A_nodosum_M_contig1139_34_1 and A_nodosum_M_contig1181_18_1 and A_nodosum_M_contig5281_10_1) or (A_nodosum_M_contig910_24_1) or (A_nodosum_M_contig7496_2_1) or (A_nodosum_M_contig8076_3_1) or (A_nodosum_M_contig7496_1_1 and A_nodosum_M_contig7496_2_1) or (A_nodosum_M_contig1181_18_1 and A_nodosum_M_contig1139_34_1 and A_nodosum_M_contig5281_10_1 and A_nodosum_M_contig4260_2_1 and A_nodosum_M_contig5033_13_1)

2. Formate:tetrahydrofolate ligase (ADP-forming) (FORMATETHFLIG-RXN)
   a tetrahydrofolate + ATP + formate → an N10-formyltetrahydrofolate + ADP + phosphate  (cytosol)
   Genes: (A_nodosum_M_contig260_41_2) or (A_nodosum_M_contig251_40_1) or (A_nodosum_M_contig30_49_2) or (A_nodosum_M_contig181_24_1)

3. FORMYLTHFGLUSYNTH-RXN
   an N10-formyltetrahydrofolate + L-glutamate + ATP → an N10-formyltetrahydrofolate + ADP + phosphate  (cytosol)
   Genes: (A_nodosum_M_contig910_24_1) or (A_nodosum_M_contig1674_29_2) or (A_nodosum_M_contig2737_5_2 and A_nodosum_M_contig1723_4_4) or (A_nodosum_M_contig296_2_1) or (A_nodosum_M_contig1181_18_1 and A_nodosum_M_contig1139_34_1 and A_nodosum_M_contig3221_15_1 and A_nodosum_M_contig5281_10_1 and A_nodosum_M_contig4260_2_1 and A_nodosum_M_contig5033_13_1) or (A_nodosum_M_contig7496_2_1) or (A_nodosum_M_contig4260_2_1 and A_nodosum_M_contig1139_34_1 and A_nodosum_M_contig1181_18_1 and A_nodosum_M_contig5281_10_1) or (A_nodosum_M_contig1254_7_1) or (A_nodosum_M_contig7496_1_1 and A_nodosum_M_contig422_28_2 and A_nodosum_M_contig7496_2_1) or (A_nodosum_M_contig989_13_1) or (A_nodosum_M_contig8076_3_1) or (A_nodosum_M_contig7496_1_1 and A_nodosum_M_contig7496_2_1) or (A_nodosum_M_contig1181_18_1 and A_nodosum_M_contig1139_34_1 and A_nodosum_M_contig5281_10_1 and A_nodosum_M_contig4260_2_1 and A_nodosum_M_contig5033_13_1)

4. 5,10-Methylenetetrahydrofolate:glycine hydroxymethyltransferase (GLYOHMETRANS-RXN)
   L-serine + a tetrahydrofolate ⇌ glycine + a 5,10-methylenetetrahydrofolate + H2O  (cytosol)
   Genes: (A_nodosum_M_contig743_7_1) or (A_nodosum_M_contig96_67_3) or (A_nodosum_M_contig2160_7_5) or (A_nodosum_M_contig6399_2_1)

5. RXN0-2921
   a 5,10-methylenetetrahydrofolate + L-glutamate + ATP → a 5,10-methylenetetrahydrofolate + ADP + phosphate  (cytosol)
   Genes: (A_nodosum_M_contig1254_7_1) or (A_nodosum_M_contig7496_1_1 and A_nodosum_M_contig7496_2_1) or (A_nodosum_M_contig296_2_1) or (A_nodosum_M_contig1674_29_2) or (A_nodosum_M_contig2737_5_2 and A_nodosum_M_contig1723_4_4) or (A_nodosum_M_contig4260_2_1 and A_nodosum_M_contig1139_34_1 and A_nodosum_M_contig1181_18_1 and A_nodosum_M_contig5281_10_1) or (A_nodosum_M_contig7496_1_1 and A_nodosum_M_contig422_28_2 and A_nodosum_M_contig7496_2_1) or (A_nodosum_M_contig910_24_1) or (A_nodosum_M_contig1181_18_1 and A_nodosum_M_contig1139_34_1 and A_nodosum_M_contig3221_15_1 and A_nodosum_M_contig5281_10_1 and A_nodosum_M_contig4260_2_1 and A_nodosum_M_contig5033_13_1) or (A_nodosum_M_contig7496_2_1) or (A_nodosum_M_contig989_13_1) or (A_nodosum_M_contig1181_18_1 and A_nodosum_M_contig1139_34_1 and A_nodosum_M_contig5281_10_1 and A_nodosum_M_contig4260_2_1 and A_nodosum_M_contig5033_13_1) or (A_nodosum_M_contig8076_3_1)

Genes: A_nodosum_M_contig1181_18_1, A_nodosum_M_contig1139_34_1, A_nodosum_M_contig3221_15_1, A_nodosum_M_contig5281_10_1, A_nodosum_M_contig4260_2_1, A_nodosum_M_contig5033_13_1, A_nodosum_M_contig2737_5_2, A_nodosum_M_contig1723_4_4, A_nodosum_M_contig296_2_1, A_nodosum_M_contig989_13_1, A_nodosum_M_contig1674_29_2, A_nodosum_M_contig1254_7_1, A_nodosum_M_contig7496_1_1, A_nodosum_M_contig422_28_2, A_nodosum_M_contig7496_2_1, A_nodosum_M_contig910_24_1, A_nodosum_M_contig8076_3_1, A_nodosum_M_contig260_41_2, A_nodosum_M_contig251_40_1, A_nodosum_M_contig30_49_2, A_nodosum_M_contig181_24_1, A_nodosum_M_contig743_7_1, A_nodosum_M_contig96_67_3, A_nodosum_M_contig2160_7_5, A_nodosum_M_contig6399_2_1